beta-Alanine metabolism in Franconibacter helveticus
Subsystem of 357240.5 (emmamglass/ProbioticsAndWomensHealth), a genome-scale metabolic model of Franconibacter helveticus. It holds 7 reactions and 10 genes.
The model file names no subsystems; reactions are grouped by the subsystem or pathway that their identifiers have in BiGG, VMH, KEGG or MetaCyc, so a group may be only a fragment of its pathway.
Gene identifiers with a prefix, such as dex:HWD60_13890, appear to be sequence matches in KEGG and can belong to other species.

1. 3-Hydroxypropionyl-CoA hydro-lyase, EC 4.2.1.116, 4.2.1.17
   3-Hydroxypropanoyl-CoA ⇌ Acrylyl-CoA + H2O  (cytosol)
   Genes: dex:HWD60_13890 or ahn:NCTC12129_01468 or cdm:AFK67_01535

2. Propanoyl-Coa:(Acceptor) 2,3-Oxidoreductase, EC 1.3.99.3
   Acrylyl-CoA + FADH2 → FAD + Propionyl-CoA  (cytosol)
   Genes: psey:GU243_03785

3. L-Aspartate 1-Carboxy-Lyase (Beta-Alanine-Forming), EC 4.1.1.11, 4.1.1.15
   L-Aspartate + H+ → beta-Alanine + CO2  (cytosol)
   Genes: esa:ESA_03202

4. 3-Aminopropanoate:2-oxoglutarate aminotransferase, EC 2.6.1.19, 2.6.1.55
   2-Oxoglutarate + beta-Alanine ⇌ L-Glutamate + 3-Oxopropanoate  (cytosol)
   Genes: cdm:AFK67_19420 or csz:CSSP291_05725

5. Pantoate:Beta-Alanine Ligase (Amp-Forming), EC 6.3.2.1
   Pantoate + ATP + beta-Alanine → PAN + PPi + AMP + 2 H+  (cytosol)
   Genes: ccon:AFK62_03875

6. 3-aminopropanal:NAD+ oxidoreductase, EC 1.2.1.-, 1.2.1.19, 1.2.1.3
   3-Aminopropanal + H2O + NAD ⇌ NADH + 2 H+ + beta-Alanine  (cytosol)
   Genes: sld:T261_0279

7. Malonyl-CoA Decarboxylase, EC 4.1.1.9
   H+ + Malonyl-CoA → CO2 + Acetyl-CoA  (cytosol)
   Genes: sme:SMa0151

Genes: cdm:AFK67_19420, csz:CSSP291_05725, ccon:AFK62_03875, dex:HWD60_13890, ahn:NCTC12129_01468, cdm:AFK67_01535, esa:ESA_03202, sme:SMa0151, psey:GU243_03785, sld:T261_0279